Organism: Micromonas commoda
Source: MapMan bin assignment (PLAZA 5.0)

Genes assigned to this bin (1):
- MCO16G397

MapMan bin: Protein biosynthesis > ribosome biogenesis > large ribosomal subunit (LSU) > LSU proteome > component RPL40
Identifier: 17.1.2.1.43
Parent bin: Protein biosynthesis > ribosome biogenesis > large ribosomal subunit (LSU) > LSU proteome
